Organism: Ketogulonicigenium robustum. Proteins placed by automatic annotation (unreviewed entries).

Sub-pathway: sulfite from sulfate
Step 1 of 3: sulfate adenylyltransferase (EC 2.7.7.4). Genes: cysD (BVG79_02126, A0A1W6P1W2)
  sulfate + ATP + H(+) = adenosine 5'-phosphosulfate + diphosphate [RHEA:18133]
Step 1 of 3: sulfate adenylyltransferase (EC 2.7.7.4); adenylyl-sulfate kinase (EC 2.7.1.25). Genes: nodQ (BVG79_02125, A0A1W6P1T7)
  sulfate + ATP + H(+) = adenosine 5'-phosphosulfate + diphosphate [RHEA:18133]
  adenosine 5'-phosphosulfate + ATP = 3'-phosphoadenylyl sulfate + ADP + H(+) [RHEA:24152]

Pathway: hydrogen sulfide biosynthesis (sulfur metabolism) in Ketogulonicigenium robustum.
